One subsystem of EMBL GEMs Dyadobacter koreensis DSM 19938, a genome-scale metabolic model of Dyadobacter koreensis DSM 19938: 4 reactions and 2 genes.
The model file names no subsystems; reactions are grouped by the subsystem or pathway that their identifiers have in BiGG, VMH, KEGG or MetaCyc, so a group may be only a fragment of its pathway.

1. 3-hydroxyacyl-CoA dehydratase (3-hydroxyisobutyryl-CoA) (mitochondria), EC 4.2.1.17
   H2O + 2-Methylprop-2-enoyl-CoA → (S)-3-Hydroxyisobutyryl-CoA  (cytosol)

2. 2 Methylprop 2 enoyl CoA  2 Methylbut 2 enoyl CoA, EC 4.2.1.17
   H2O + Trans-2-Methylbut-2-enoyl-CoA ⇌ (S)-3-Hydroxy-2-methylbutyryl-CoA  (cytosol)

3. 3 hydroxyacyl CoA dehydrogenase  2 Methylacetoacetyl CoA, EC 1.1.1.35
   NAD+ + (S)-3-Hydroxy-2-methylbutyryl-CoA ⇌ H+ + NADH + 2-Methyl-3-acetoacetyl-CoA  (cytosol)
   Genes: WP_090340443.1

4. 2-Methylacetyl-CoA thiolase, EC 2.3.1.9
   CoA + 2-Methyl-3-acetoacetyl-CoA → Acetyl-CoA + Propanoyl-CoA  (cytosol)
   Genes: WP_090340361.1

Genes: WP_090340443.1, WP_090340361.1

Subsystem: Valine, leucine and isoleucine degradation